Organism: Paeniglutamicibacter gangotriensis Lz1y. Proteins placed by automatic annotation (unreviewed entries).

Other members. Genes: ADIAG_01097 (M7NN79)

Pathway: dTDP-L-rhamnose biosynthesis (carbohydrate biosynthesis) in Paeniglutamicibacter gangotriensis Lz1y.
